Peptidoglycan biosynthesis in Cellvibrio japonicus Ueda107

Class: Cell wall biogenesis. Proteins placed by automatic annotation (unreviewed entries).

Member: D-alanine--D-alanine ligase (EC 6.3.2.4). Genes: ddl (CJA_2927, B3PCL8)
  2 D-alanine + ATP = D-alanyl-D-alanine + ADP + phosphate + H(+) [RHEA:11224]
Member: UDP-N-acetylmuramate dehydrogenase (EC 1.3.1.98). Genes: murB (CJA_1784, B3PFS1)
  UDP-N-acetyl-alpha-D-muramate + NADP(+) = UDP-N-acetyl-3-O-(1-carboxyvinyl)-alpha-D-glucosamine + NADPH + H(+) [RHEA:12248]
Member: glutamate racemase (EC 5.1.1.3). Genes: murI (CJA_2190, B3PJ78)
  L-glutamate = D-glutamate [RHEA:12813]
Member: UDP-N-acetylmuramoyl-L-alanine--D-glutamate ligase (EC 6.3.2.9). Genes: murD (CJA_2931, B3PCM2)
  UDP-N-acetyl-alpha-D-muramoyl-L-alanine + D-glutamate + ATP = UDP-N-acetyl-alpha-D-muramoyl-L-alanyl-D-glutamate + ADP + phosphate + H(+) [RHEA:16429]
Member: UDP-N-acetylmuramate--L-alanine ligase (EC 6.3.2.8). Genes: murC (CJA_2928, B3PCL9)
  UDP-N-acetyl-alpha-D-muramate + L-alanine + ATP = UDP-N-acetyl-alpha-D-muramoyl-L-alanine + ADP + phosphate + H(+) [RHEA:23372]
Member: UDP-N-acetylmuramoyl-L-alanyl-D-glutamate--2,6-diaminopimelate ligase (EC 6.3.2.13). Genes: murE (CJA_2934, B3PCM5)
  UDP-N-acetyl-alpha-D-muramoyl-L-alanyl-D-glutamate + meso-2,6-diaminopimelate + ATP = UDP-N-acetyl-alpha-D-muramoyl-L-alanyl-gamma-D-glutamyl-meso-2,6-diaminopimelate + ADP + phosphate + H(+) [RHEA:23676]
Member: peptidoglycan glycosyltransferase (EC 2.4.99.28). Genes: gt51A (CJA_1025, B3PB53), gt51B (CJA_3382, B3PF68), gt51D (CJA_0411, B3PI72), gt51C (CJA_0659, B3PJQ1), rodA (CJA_0790, B3PKN3)
  [GlcNAc-(1->4)-Mur2Ac(oyl-L-Ala-gamma-D-Glu-L-Lys-D-Ala-D-Ala)](n)-di-trans,octa-cis-undecaprenyl diphosphate + beta-D-GlcNAc-(1->4)-Mur2Ac(oyl-L-Ala-gamma-D-Glu-L-Lys-D-Ala-D-Ala)-di-trans,octa-cis-undecaprenyl diphosphate = [GlcNAc-(1->4)-Mur2Ac(oyl-L-Ala-gamma-D-Glu-L-Lys-D-Ala-D-Ala)](n+1)-di-trans,octa-cis-undecaprenyl diphosphate + di-trans,octa-cis-undecaprenyl diphosphate + H(+) [RHEA:23708]
Member: UDP-N-acetylmuramoyl-tripeptide--D-alanyl-D-alanine ligase (EC 6.3.2.10). Genes: murF (CJA_2933, B3PCM4)
  D-alanyl-D-alanine + UDP-N-acetyl-alpha-D-muramoyl-L-alanyl-gamma-D-glutamyl-meso-2,6-diaminopimelate + ATP = UDP-N-acetyl-alpha-D-muramoyl-L-alanyl-gamma-D-glutamyl-meso-2,6-diaminopimeloyl-D-alanyl-D-alanine + ADP + phosphate + H(+) [RHEA:28374]
Other members. Genes: ftsI (CJA_2935, B3PCM6), CJA_3031 (B3PD73), mviN (CJA_3219, B3PE16), mrdA-2 (CJA_0789, B3PKN2), CJA_0793 (B3PKN6)
